Organism: Mus musculus
Source: Rat Genome Database Pathway Ontology annotations
Evidence codes: ISO sequence orthology

Genes annotated directly: ISO from SMPDB (60):
Kcnj2, Atp1a1, Kcne2, Tpm1, Cacna1c, Ryr2, Tnnt2, Plcb1, Kcne1, Kcnd3, Tnni3, Kcnj11, Kcnk1, Tnnt1, Tnnt3, Prkaca, Atp1b4, Abcc9, Kcnj4, Atp1b3, Kcna5, Alg10, Calm1, Atp1a4, Tnnc1,
Cacna2d2, Sntb1, Cacnb1, Cacna1h, Kcnh2, Snta1, Cacna1g, Scn5a, Atp2a2, Fxyd2, Atp1a2, Prkar1a, Itpr1, Tnni2, Hcn4, Kcnj5, Chrm2, Mylk, Pln, Tpm2, Kcnq1, Slc8a1, Adrb1, Dlg1, Atp1b1,
Kcnj8, Abcc8, Sntb2, Kcnj3, Agtr1a, Atp1b2, Tnni1, Tnnc2, Kcnip2, Atp1a3

Pathway: fosphenytoin pharmacodynamics pathway
The pathway of fosphenytoin-target interaction and of the biochemical or physiological responses to drug. Fosphenytoin is a water-soluble phenytoin prodrug used for the treatment of epilepsy. Genetic variations can cause differences in the response of the organism to the drug.
Identifier: PW:0002298
Parent terms: is a fosphenytoin drug pathway
